AGORA2 Salmonella enterica subsp enterica serovar Agona str 01 O 05: Lipopolysaccharide biosynthesis
Organism: Salmonella enterica subsp enterica serovar Agona str 01 O 05
30 reactions and 32 genes.

- D-Arabinose 5-phosphate + H2O + Phosphoenolpyruvate ⇌ 3-Deoxy-D-manno-octulosonate 8-phosphate + phosphate in the cytosol. 3-deoxy-D-manno-octulosonic-acid 8-phosphate synthease, reversible (EC 2.5.1.55), encoded by SA01_RS14465.
- H2O + 3-Deoxy-D-manno-octulosonate 8-phosphate → 3-Deoxy-D-manno-2-octulosonate + phosphate in the cytosol. 3-deoxy-manno-octulosonate-8-phosphatase (EC 3.1.3.45), encoded by SA01_RS11140.
- CTP + 3-Deoxy-D-manno-2-octulosonate → CMP-3-deoxy-D-manno-octulosonate + Diphosphate in the cytosol. 3-deoxy-manno-octulosonate cytidylyltransferase (EC 2.7.7.38), encoded by (SA01_RS18915 or WP_000011576.1) or (SA01_RS26800 or WP_000922422.1).
- CMP-3-deoxy-D-manno-octulosonate + KDO-lipid IV(A) ⇌ CMP + H+ + KDO(2)-lipid IV(A) in the cytosol. 3-deoxy-D-manno-octulosonic acid transferase (EC 2.4.99.13), no gene assigned.
- Dodecanoyl-ACP (n-C12:0ACP) + KDO(2)-lipid IV(A) → acyl carrier protein + KDO(2)-lipid IV(A) with laurate in the cytosol. Endotoxin Synthesis (lauroyl transferase) (EC 2.3.1.-), encoded by SA01_RS13945 or SA01_RS20170 or WP_000163972.1 or SA01_RS12635.
- KDO(2)-lipid IV(A) with laurate + Myristoyl-ACP (n-C14:0ACP) → acyl carrier protein + KDO(2)-lipid (A) in the cytosol. Endotoxin Synthesis (myristoyl transferase) (EC 2.3.1.-), encoded by WP_000448398.1.
- ADP-L-glycero-D-manno-heptose + KDO(2)-lipid (A) → ADP + H+ + heptosyl-kdo2-lipidA in the cytosol. heptosyltransferase I (LPS core synthesis) (EC 2.4.1.-), encoded by SA01_RS21970.
- ADP-L-glycero-D-manno-heptose + heptosyl-kdo2-lipidA → ADP + H+ + heptosyl-heptosyl-kdo2-lipidA in the cytosol. heptosyltransferase II (LPS core synthesis) (EC 2.4.1.-), encoded by SA01_RS21965.
- ATP + heptosyl-heptosyl-kdo2-lipidA → ADP + H+ + phospho-heptosyl-heptosyl-kdo2-lipidA in the cytosol. LPS heptose kinase I (LPS core synthesis) (EC 2.7.1.166), encoded by SA01_RS22010.
- ADP-L-glycero-D-manno-heptose + phospho-heptosyl-heptosyl-kdo2-lipidA → ADP + H+ + heptosyl-phospho-heptosyl-heptosyl-kdo2-lipidA in the cytosol. heptosyltransferase III (LPS core synthesis) (EC 2.4.1.-), encoded by SA01_RS22020.
- ATP + heptosyl-phospho-heptosyl-heptosyl-kdo2-lipidA → ADP + H+ + phospho-heptosyl-phospho-heptosyl-heptosyl-kdo2-lipidA in the cytosol. LPS heptose kinase II (LPS core synthesis) (EC 2.7.1.167), encoded by SA01_RS21990.
- CMP-3-deoxy-D-manno-octulosonate + phospho-heptosyl-phospho-heptosyl-heptosyl-kdo2-lipidA → CMP + H+ + kdo-phospho-heptosyl-phospho-heptosyl-heptosyl-kdo2-lipidA in the cytosol. 3-deoxy-D-manno-octulosonic acid transferase III (LPS core biosynthesis) (EC 2.4.99.12), encoded by SA01_RS21985.
- dTDP-L-rhamnose + kdo-phospho-heptosyl-phospho-heptosyl-heptosyl-kdo2-lipidA → dTDP + H+ + inner core oligosaccharide lipid A (E coli) in the cytosol. rhamnosyltransferase I (LPS core biosynthesis) (EC 2.4.1.-), no gene assigned.
- inner core oligosaccharide lipid A (E coli) + UDPglucose → glucosyl-inner core oligosaccharide lipid A + H+ + UDP in the cytosol. glucosyltransferase I (LPS core synthesis) (EC 2.4.1.-), encoded by SA01_RS22015.
- glucosyl-inner core oligosaccharide lipid A + UDPglucose → galactosyl-glucosyl-inner core oligosaccharide lipid A + H+ + UDP in the cytosol. galactosyltransferase I (LPS core synthesis) (EC 2.4.1.-), encoded by SA01_RS22005.
- galactosyl-glucosyl-inner core oligosaccharide lipid A + UDPglucose → glucosyl-galactosyl-glucosyl-inner core oligosaccharide lipid A + H+ + UDP in the cytosol. glucosyltransferase II (LPS core synthesis) (EC 2.4.1.-), no gene assigned.
- glucosyl-galactosyl-glucosyl-inner core oligosaccharide lipid A + UDPglucose → glucosyl-glucosyl-galactosyl-glucosyl-inner core oligosaccharide lipid A + H+ + UDP in the cytosol. glucosyltransferase III (LPS core synthesis) (EC 2.4.1.-), no gene assigned.
- ADP-L-glycero-D-manno-heptose + glucosyl-glucosyl-galactosyl-glucosyl-inner core oligosaccharide lipid A → ADP + core oligosaccharide lipid A + H+ in the cytosol. heptosyltransferase IV (LPS core synthesis) (EC 2.4.1.56), encoded by SA01_RS21980.
- CMP-3-deoxy-D-manno-octulosonate + 2,3,23-Tetrakis(beta-hydroxymyristoyl)-D-glucosaminyl-1,6-beta-D-glucosamine 1,4-bisphosphate → CMP + H+ + KDO-lipid IV(A) in the cytosol. 3-deoxy-D-manno-octulosonic acid transferase (EC 2.4.99.12), no gene assigned.
- Sedoheptulose 7-phosphate ⇌ D-Glycero-D-manno-heptose 7-phosphate in the cytosol. sedoheptulose 7-phosphate isomerase (reversible) (EC 5.3.1.-), no gene assigned.
- ATP + D-Glycero-D-manno-heptose 7-phosphate → ADP + D-Glycero-D-manno-heptose 1,7-bisphosphate + H+ in the cytosol. D-glycero-D-manno-heptose 7-phosphate kinase (EC 2.7.1.167, 2.7.7.70), no gene assigned.
- D-Glycero-D-manno-heptose 1,7-bisphosphate + H2O → D-Glycero-D-manno-heptose 1-phosphate + phosphate in the cytosol. D-glycero-D-manno-heptose 1,7-bisphosphate phosphatase (EC 3.1.3.82, 3.1.3.83), encoded by SA01_RS26675 or WP_000830109.1.
- ATP + D-Glycero-D-manno-heptose 1-phosphate + H+ → ADP-D-glycero-D-manno-heptose + Diphosphate in the cytosol. D-glycero-D-manno-hepose 1-phosphate adenyltransferase (EC 2.7.1.167, 2.7.7.70), no gene assigned.
- ADP-D-glycero-D-manno-heptose → ADP-L-glycero-D-manno-heptose in the cytosol. ADP-D-glycero-D-manno-heptose epimerase (EC 5.1.3.20), encoded by SA01_RS21960.
- dTDP-4-dehydro-6-deoxy-L-mannose(2-) + H+ + NADPH ⇌ dTDP-L-rhamnose + NADP+ in the cytosol. dTDP-4-dehydrorhamnose reductase, reversible (EC 1.1.1.133), encoded by SA01_RS20425 or SA01_RS20425.
- H2O + UDP-3-O-(3-hydroxytetradecanoyl)-N-acetylglucosamine → Acetate + UDP-3-O-(3-hydroxytetradecanoyl)-D-glucosamine in the cytosol. UDP-3-O-acetylglucosamine deacetylase (EC 3.5.1.108), encoded by WP_000595487.1 or SA01_RS08865.
- (R)-3-Hydroxytetradecanoyl-[acyl-carrier protein] + UDP-3-O-(3-hydroxytetradecanoyl)-D-glucosamine → acyl carrier protein + H+ + UDP-2,3-bis(3-hydroxytetradecanoyl)glucosamine in the cytosol. UDP-3-O-(3-hydroxymyristoyl)glucosamine acyltransferase (EC 2.3.1.191), encoded by SA01_RS26780.
- 2,3-Bis(3-hydroxytetradecanoyl)-beta-D-glucosaminyl 1-phosphate + UDP-2,3-bis(3-hydroxytetradecanoyl)glucosamine → H+ + Lipid A Disaccharide + UDP in the cytosol. Lipid A disaccaride synthase (EC 2.4.1.182), encoded by WP_000741214.1 or SA01_RS26765.
- ATP + Lipid A Disaccharide → ADP + H+ + 2,3,23-Tetrakis(beta-hydroxymyristoyl)-D-glucosaminyl-1,6-beta-D-glucosamine 1,4-bisphosphate in the cytosol. Tetraacyldisaccharide 4kinase (EC 2.7.1.130), encoded by SA01_RS18900 or WP_000561696.1.
- H2O + UDP-2,3-bis(3-hydroxytetradecanoyl)glucosamine → 2 H+ + 2,3-Bis(3-hydroxytetradecanoyl)-beta-D-glucosaminyl 1-phosphate + UMP in the cytosol. UDP-sugar hydrolase (EC 3.6.1.45), encoded by SA01_RS16050.

Genes: SA01_RS21960, SA01_RS13945, SA01_RS20170, WP_000163972.1, SA01_RS12635, WP_000448398.1, SA01_RS22005, SA01_RS22015, SA01_RS26675, WP_000830109.1, SA01_RS22010, SA01_RS21990, SA01_RS21970, SA01_RS21965, SA01_RS22020, SA01_RS21980, SA01_RS18915, WP_000011576.1, SA01_RS26800, WP_000922422.1, SA01_RS11140, SA01_RS14465, WP_000741214.1, SA01_RS26765, SA01_RS21985, SA01_RS20425, SA01_RS18900, WP_000561696.1, SA01_RS26780, WP_000595487.1, SA01_RS08865, SA01_RS16050